Glycerophospholipid metabolism in Streptomyces venezuelae

Class: Membrane lipid metabolism. Proteins placed by automatic annotation (unreviewed entries).

Member: glycerol-3-phosphate dehydrogenase [NAD(P)(+)] (EC 1.1.1.94); glycerol-3-phosphate dehydrogenase (NAD(+)) (EC 1.1.1.8). Genes: gpsA (DEJ47_27555, A0A5P2BTR5)
  sn-glycerol 3-phosphate + NAD(+) = dihydroxyacetone phosphate + NADH + H(+) [RHEA:11092]
  sn-glycerol 3-phosphate + NADP(+) = dihydroxyacetone phosphate + NADPH + H(+) [RHEA:11096]
